Pathway: O-Antigen nucleotide sugar biosynthesis - Shewanella halotolerans
KEGG pathway shao00541
Organism: Shewanella halotolerans (Prokaryotes > Bacteria > other Gammaproteobacteria > Shewanella)
The steps and any description are KEGG's general ones. This genome's genes are matched to them by orthology.
Class: Metabolism > Glycan biosynthesis and metabolism

The O-antigen is a repetitive glycan polymer with a repeat unit of two to six sugar residues, and comprises the outermost and immunogenic domain of the lipopolysaccharide (map00540). Most of the sugar residues are derived from nucleotide sugars and the genes for their biosynthesis seem to be well conserved among Gram-negative bacterial species. They include UDP-sugars synthesized from Glc-1P via UDP-Glc or from GlcNAc-1P via UDP-GlcNAc, GDP-sugars synthesized from Fru-6P via GDP-Man, and dTDP-sugars and CDP-sugars synthesized from Glc-1P via dTDP-Glc and CDP-Glc, respectively. CMP-sugars are also synthesized from UDP-GlcNAc. The O-antigen nucleotide sugar biosynthesis genes often form gene clusters with glycosyltransferase genes and other processing genes such as for translocation and polymerization.

dTDP-L-Rha biosynthesis, Glc-1P => dTDP-L-Rha (module M00793, complete in this genome)
1) D-Glucose 1-phosphate => dTDP-glucose. dTTP + D-Glucose 1-phosphate <=> Diphosphate + dTDP-glucose (R02328, EC 2.7.7.24). Catalysed by glucose-1-phosphate thymidylyltransferase: rfbA (K0H81_12945), rfbA (K0H81_13045).
2) dTDP-glucose => dTDP-4-oxo-6-deoxy-D-glucose. dTDP-glucose <=> dTDP-4-oxo-6-deoxy-D-glucose + H2O (R06513, EC 4.2.1.46). Catalysed by dTDP-glucose 4,6-dehydratase: rfbB (K0H81_13050), rfbB (K0H81_19460).
3) dTDP-4-oxo-6-deoxy-D-glucose <=> dTDP-4-dehydro-beta-L-rhamnose (R06514, EC 5.1.3.13). Catalysed by dTDP-4-dehydrorhamnose 3,5-epimerase: rfbC (K0H81_13035), rfbC (K0H81_19455).
4) dTDP-4-dehydro-beta-L-rhamnose => dTDP-L-rhamnose. dTDP-L-rhamnose + NADP+ <=> dTDP-4-dehydro-beta-L-rhamnose + NADPH + H+ (R02777, EC 1.1.1.133). Catalysed by dTDP-4-dehydrorhamnose reductase: rfbD (K0H81_13040), K0H81_17405, rfbD (K0H81_19465).

CDP-Tyv biosynthesis, Glc-1P => CDP-Par => CDP-Tyv (module M01029, partly present)
1) D-Glucose 1-phosphate <=> CDP-glucose. CTP + D-Glucose 1-phosphate <=> Diphosphate + CDP-glucose (R00956, EC 2.7.7.33). Catalysed by glucose-1-phosphate cytidylyltransferase: rfbF (K0H81_13450).
2) CDP-glucose => CDP-4-dehydro-6-deoxy-D-glucose. CDP-glucose <=> CDP-4-dehydro-6-deoxy-D-glucose + H2O (R02426, EC 4.2.1.45). Catalysed by CDP-glucose 4,6-dehydratase: rfbG (K0H81_13445).
3) CDP-4-dehydro-6-deoxy-D-glucose => CDP-4-dehydro-3,6-dideoxy-D-glucose. CDP-4-dehydro-3,6-dideoxy-D-glucose + NAD+ + H2O <=> CDP-4-dehydro-6-deoxy-D-glucose + NADH + H+ (R03391, EC 1.17.1.1). Catalysed by CDP-4-dehydro-6-deoxyglucose reductase, E1: rfbH (K0H81_13440). Alternatively: CDP-4-dehydro-3,6-dideoxy-D-glucose + NADP+ + H2O <=> CDP-4-dehydro-6-deoxy-D-glucose + NADPH + H+ (R03392, EC 1.17.1.1). Catalysed by CDP-4-dehydro-6-deoxyglucose reductase, E1: rfbH.
4) CDP-4-dehydro-3,6-dideoxy-D-glucose => CDP-3,6-dideoxy-D-glucose. CDP-3,6-dideoxy-D-glucose + NADP+ <=> CDP-4-dehydro-3,6-dideoxy-D-glucose + NADPH + H+ (R04265, EC 1.1.1.342). Catalysed by CDP-paratose synthetase: K0H81_13435.
5) CDP-3,6-dideoxy-D-glucose <=> CDP-3,6-dideoxy-D-mannose. Reaction R04266. No gene is listed for this step.

Further reactions
UDP-N-acetyl-alpha-D-glucosamine => UDP-2-acetamido-2,6-dideoxy-beta-L-arabino-hexos-4-ulose. UDP-N-acetyl-alpha-D-glucosamine <=> UDP-2-acetamido-2,6-dideoxy-beta-L-arabino-hexos-4-ulose + H2O (R09697, EC 4.2.1.115). Catalysed by UDP-N-acetylglucosamine 4,6-dehydratase: pseB (K0H81_13460).
UDP-glucose => UDP-glucuronate. UDP-glucose + H2O + 2 NAD+ <=> UDP-glucuronate + 2 NADH + 2 H+ (R00286, EC 1.1.1.22). Catalysed by UDPglucose 6-dehydrogenase: K0H81_12970.
D-Glucose 1-phosphate <=> UDP-glucose. UTP + D-Glucose 1-phosphate <=> Diphosphate + UDP-glucose (R00289, EC 2.7.7.9). Catalysed by UTP--glucose-1-phosphate uridylyltransferase: galU (K0H81_12800), galU (K0H81_12950).
N-Acetyl-alpha-D-glucosamine 1-phosphate => UDP-N-acetyl-alpha-D-glucosamine. UTP + N-Acetyl-alpha-D-glucosamine 1-phosphate <=> Diphosphate + UDP-N-acetyl-alpha-D-glucosamine (R00416, EC 2.7.7.23). Catalysed by bifunctional UDP-N-acetylglucosamine pyrophosphorylase / glucosamine-1-phosphate N-acetyltransferase: glmU (K0H81_20085).

Other genes on the map
galE (K0H81_08250): UDP-glucose 4-epimerase GalE [K01784; EC 5.1.3.2]
galE (K0H81_12805): UDP-glucose 4-epimerase GalE [K01784; EC 5.1.3.2]
K0H81_12965: NAD-dependent epimerase [K08679; EC 5.1.3.6]
K0H81_06905: phospho-sugar mutase [K01840; EC 5.4.2.8]

Compounds on the reference map, across all species
UDP-glucose; UDP-N-acetyl-alpha-D-glucosamine; UDP-alpha-D-galactose; D-Fructose 6-phosphate; GDP-mannose; D-Glucose 1-phosphate; CMP-N-acetylneuraminate; UDP-glucuronate; UDP-N-acetyl-D-galactosamine; N-Acetylneuraminate; D-Mannose 6-phosphate; GDP-L-fucose; CDP-glucose; UDP-D-galacturonate; D-Mannose 1-phosphate; N-Acetyl-D-mannosamine; dTDP-4-dehydro-beta-L-rhamnose; dTDP-glucose; UDP-N-acetyl-D-mannosamine; CDP-4-dehydro-6-deoxy-D-glucose; GDP-4-dehydro-6-deoxy-D-mannose; CDP-abequose; UDP-L-iduronate; GDP-6-deoxy-D-talose; GDP-6-deoxy-D-mannose; dTDP-6-deoxy-beta-L-talose; dTDP-L-rhamnose; CDP-3,6-dideoxy-D-glucose; CDP-3,6-dideoxy-D-mannose; UDP-alpha-D-galactofuranose; dTDP-4-amino-4,6-dideoxy-D-glucose; CDP-4-dehydro-3,6-dideoxy-D-glucose; dTDP-4-amino-4,6-dideoxy-D-galactose; N-Acetyl-alpha-D-glucosamine 1-phosphate; UDP-N-acetyl-2-amino-2-deoxy-D-glucuronate; UDP-2-acetamido-4-dehydro-2,6-dideoxyglucose; UDP-2-acetamido-4-amino-2,4,6-trideoxy-alpha-D-glucose; dTDP-4-acetamido-4,6-dideoxy-D-glucose; UDP-N-acetyl-D-mannosaminouronate; dTDP-D-fucose; dTDP-4-oxo-6-deoxy-D-glucose; dTDP-3-oxo-6-deoxy-D-glucose; dTDP-3-amino-3,6-dideoxy-D-glucose; UDP-N-acetyl-D-galactosaminuronic acid; CDP-4-dehydro-3,6-dideoxy-D-glucose epimer; CDP-ascarylose; UDP-2,3-diacetamido-2,3-dideoxy-alpha-D-glucuronate; UDP-2,3-diacetamido-2,3-dideoxy-alpha-D-mannuronate; UDP-2-acetamido-2,6-dideoxy-beta-L-arabino-hexos-4-ulose; dTDP-3-amino-3,6-dideoxy-alpha-D-galactopyranose; dTDP-3-dehydro-6-deoxy-alpha-D-galactopyranose; UDP-4-amino-4,6-dideoxy-N-acetyl-beta-L-altrosamine; UDP-2,4-bis(acetamido)-2,4,6-trideoxy-beta-L-altropyranose; 2,4-Bis(acetamido)-2,4,6-trideoxy-beta-L-altropyranose; Pseudaminic acid; CMP-pseudaminic acid; dTDP-3-acetamido-3,6-dideoxy-alpha-D-galactopyranose; UDP-2-acetamido-3-amino-2,3-dideoxy-alpha-D-glucuronate; UDP-2-acetamido-2-deoxy-alpha-D-ribo-hex-3-uluronate; dTDP-4-acetamido-4,6-dideoxy-alpha-D-galactose; GDP-4-dehydro-3,6-dideoxy-alpha-D-mannose; GDP-beta-L-colitose; GDP-4-amino-4,6-dideoxy-alpha-D-mannose; GDP-4-acetamido-4,6-dideoxy-alpha-D-mannose; dTDP-alpha-D-fucofuranose; UDP-2-acetamido-2,6-dideoxy-beta-L-talose; UDP-2-acetamido-2,6-dideoxy-beta-L-lyxo-4-hexulose; UDP-N-acetyl-beta-L-fucosamine; UDP-2-acetamido-2-deoxy-alpha-D-galacturonamide; UDP-2,3-dideoxy-2-acetamido-3-acetamidino-alpha-D-mannuronic acid; UDP-2-acetamido-4-(D-alanylamino)-2,4,6-trideoxy-alpha-D-glucopyranose; UDP-2-acetamido-4-(D-alanylamino)-2,4,6-trideoxy-alpha-D-mannopyranose; 2-Acetamido-4-(D-alanylamino)-2,4,6-trideoxy-D-mannopyranose; 5-N-Acetyl-7-N-(D-alanyl)-legionaminic acid; CMP-5-N-acetyl-7-N-(D-alanyl)-legionaminic acid; UDP-2,4-diacetamido-2,4,6-trideoxy-beta-L-idose; UDP-2,4-diacetamido-2,4,6-trideoxy-beta-L-gulose; 2,4-Diacetamido-2,4,6-trideoxy-beta-L-gulose; 5,7-Diacetamido-3,5,7,9-tetradeoxy-L-glycero-D-galacto-non-2-ulosonic acid; CMP-5,7-diacetamido-3,5,7,9-tetradeoxy-L-glycero-D-galacto-non-2-ulosonic acid; dTDP-3-acetamido-3,6-dideoxy-alpha-D-glucose; UDP-2-acetamido-2,6-dideoxy-beta-L-mannose; UDP-2-acetamido-2,6-dideoxy-beta-L-glucose; UDP-2-acetamido-2,6-dideoxy-alpha-D-galactose; UDP-2-acetamido-2,6-dideoxy-alpha-D-glucose; UDP-2,6-dideoxy-2-acetamidino-beta-L-galactose; UDP-4-amino-4,6-dideoxy-N-acetyl-beta-L-idosamine; GDP-N-formyl-alpha-D-perosamine; UDP-2-acetamido-4-amino-2,4,6-trideoxy-D-galactose; UDP-2-acetamido-2-deoxy-L-altruronic acid

Modules complete in this genome
CMP-KDO biosynthesis, ribulose-5P => CMP-KDO (M00063)
ADP-LDmanHep biosynthesis, sedoheptulose-7P => ADP-LDmanHep (M00064)
dTDP-L-Rha biosynthesis, Glc-1P => dTDP-L-Rha (M00793)

Related pathways
Amino sugar and nucleotide sugar metabolism
